LPS lipid A biosynthesis in Haloferula luteola

Class: Bacterial outer membrane biogenesis. Proteins placed by automatic annotation (unreviewed entries).

Member: UDP-3-O-(3-hydroxymyristoyl)glucosamine N-acyltransferase (EC 2.3.1.191). Genes: lpxD (HNR46_001844, A0A840UZR7)
  a UDP-3-O-[(3R)-3-hydroxyacyl]-alpha-D-glucosamine + a (3R)-hydroxyacyl-[ACP] = a UDP-2-N,3-O-bis[(3R)-3-hydroxyacyl]-alpha-D-glucosamine + holo-[ACP] + H(+) [RHEA:53836]
